Entner-Doudoroff pathway in Komagataeibacter europaeus

Class: Carbohydrate metabolism. Proteins placed by automatic annotation (unreviewed entries).

Member: phosphogluconate dehydratase (EC 4.2.1.12). Genes: edd (KOEU_28070, A0A0M0EER4)
  6-phospho-D-gluconate = 2-dehydro-3-deoxy-6-phospho-D-gluconate + H2O [RHEA:17277]
